EMBL GEMs Roseovarius nubinhibens ISM: Nucleotides
Organism: Roseovarius nubinhibens ISM
4 reactions and 2 genes.
The model file names no subsystems; reactions are grouped by the subsystem or pathway that their identifiers have in BiGG, VMH, KEGG or MetaCyc, so a group may be only a fragment of its pathway.

1. Adenylate kinase (d form) (ADKd)
   DAMP + DATP <-> 2 DADP  (cytosol)
   Genes: WP_009812367.1

2. Adenylate kinase (CPK1)
   CMP + CTP <-> 2 CDP  (cytosol)
   Genes: WP_009812367.1

3. Adenylate kinase (CYTK2_1)
   CTP + DCMP <-> CDP + DCDP  (cytosol)
   Genes: WP_009812367.1

4. Sulfate adenylyltransferase (SADT), EC 2.7.7.4
   ATP + H+ + Sulfate -> Adenosine 5'-phosphosulfate + Diphosphate  (cytosol)
   Genes: WP_009814222.1